indole-3-acetate activation I

Organism: Ananas comosus
Source: PineappleCyc enzyme list, placed on PMN pathways by enzyme name (computationally predicted pathway/genome database)

Reactions in order:
1. indole-3-acetyl-L-leucine + H2O => (indol-3-yl)acetate + L-leucine (EC 3.5.1; RXN-2982)
   enzyme: indole-3-acetyl-L-leucine hydrolase, encoded by Aco026670
2. indole-3-acetyl-L-alanine + H2O => (indol-3-yl)acetate + L-alanine (EC 3.5.1; RXN-2981)
   enzyme: indole-3-acetyl-L-alanine hydrolase, encoded by Aco011469

Genes (2): Aco026670, Aco011469

Identifier: PWY-1822
Synonyms: IAA biosynthesis from amide-conjugates; IAA biosynthesis from conjugates; IAA deconjugation; indole-3-acetic acid biosynthesis from conjugates; indole-3-acetic acid biosynthesis from amide-conjugates; IAA activation I
Pathway class: Metabolite Activation
Evidence in the reference record: experimental
References: PMID 7792599, 10072397

Summary (from the reference record of this pathway):
In addition to de novo synthesis, IAA could be released from its conjugates. In Arabidopsis, the naturally occurring IAA amide conjugates, IAA-leu and IAA-ala have been reported hydrolyzed to release free IAA.
